MapMan bin: RNA processing > pre-mRNA splicing > spliceosome assembly and disassembly > RNA helicase activities > RNA helicase (Prp16)
Species: Lolium perenne
Database: MapMan bin assignment (PLAZA 5.0)
Identifier: 16.2.7.1.6
Parent bin: RNA processing > pre-mRNA splicing > spliceosome assembly and disassembly > RNA helicase activities

Genes assigned to this bin (3):
- V3.Lp_chr6_0G1988
- V3.Lp_chr6_0G1980
- V3.Lp_chr2_0G8072
